Organism: Lupinus albus
Source: MapMan bin assignment (PLAZA 5.0)

Genes assigned to this bin (4):
Lalb_Chr02g0149561, Lalb_Chr06g0168611, Lalb_Chr21g0311591, Lalb_Chr22g0358471

MapMan bin: Cell wall organisation > cutin and suberin > cutin polyester biosynthesis > lysophospholipase (BDG)
Identifier: 21.9.5.1
Parent bin: Cell wall organisation > cutin and suberin > cutin polyester biosynthesis
